Pathway: Sulfur relay system - Sphingomonas abietis
KEGG pathway sabi04122
Organism: Sphingomonas abietis (Prokaryotes > Bacteria > Alphaproteobacteria > Sphingomonas)
The steps and any description are KEGG's general ones. This genome's genes are matched to them by orthology.
Class: Genetic Information Processing > Folding, sorting and degradation

Ubiquitin and ubiquitin-like proteins (Ubls) are signalling messengers that control many cellular functions, such as cell proliferation, apoptosis, and DNA repair. It is suggested that Ub-protein modification evolved from prokaryotic sulfurtransfer systems. Molybdenum cofactor (Moco) and thiamin are sulfur-containing cofactors whose biosynthesis includes a key sulfur transfer step that uses unique sulfur carrier proteins, MoaD and ThiS. Ubiquitin, MoaD, and ThiS are all structurally related proteins whose C-termini are activated through adenylation by homologous E1-like enzymes. s2T biosynthesis may share similar chemistry with Moco and thiamin synthesis. In Saccharomyces cerevisiae, Urm1 and Uba4 function as part of a ubl protein conjugation system, though they have sequence homology to bacterial sulfur-transfer enzymes and the ability to function in sulfur transfer.

Interactions and regulation (reference wiring, genes placed by orthology):
- Key: -> activation, -| inhibition, => induced expression, =| repressed expression, --- binding, -+- dissociation, ..> indirect effect, -/- lost interaction, ... state change.
- PBT88_03495 [iscS]/PBT88_14910 [iscS]/PBT88_14915 [iscS] -> PBT88_03015 [TST]/PBT88_15400 [TST]/PBT88_15410 [TST]
- PBT88_03495 [iscS]/PBT88_14910 [iscS]/PBT88_14915 [iscS] -> PBT88_04370 [tusA]
- moaD --- PBT88_05235 [moeB]
- moaD -> PBT88_04780 [MOCS2B]
- PBT88_03495 [iscS]/PBT88_14910 [iscS]/PBT88_14915 [iscS] -> PBT88_05235 [moeB]

Genes:
- PBT88_03495: cysteine desulfurase family protein [K04487; EC 2.8.1.7]
- PBT88_14910: cysteine desulfurase family protein [K04487; EC 2.8.1.7]
- PBT88_14915: aminotransferase class V-fold PLP-dependent enzyme [K04487; EC 2.8.1.7]
- PBT88_03015: sulfurtransferase [K01011; EC 2.8.1.1, 2.8.1.2]
- PBT88_15400: rhodanese-like domain-containing protein [K01011; EC 2.8.1.1, 2.8.1.2]
- PBT88_15410: rhodanese-like domain-containing protein [K01011; EC 2.8.1.1, 2.8.1.2]
- PBT88_04370: sulfurtransferase TusA family protein [K04085; EC 2.8.1.-]
- mnmA (PBT88_02680): tRNA 2-thiouridine(34) synthase MnmA [K00566; EC 2.8.1.13]
- PBT88_04780: molybdenum cofactor biosynthesis protein MoaE [K03635; EC 2.8.1.12]
- moaA (PBT88_12670): GTP 3',8-cyclase MoaA [K03639; EC 4.1.99.22]
- moaD (PBT88_04775): molybdopterin converting factor subunit 1 [K03636]
- PBT88_05235: HesA/MoeB/ThiF family protein [K21029; EC 2.7.7.80]
- moaC (PBT88_05965): cyclic pyranopterin monophosphate synthase MoaC [K03637; EC 4.6.1.17]
- moaB (PBT88_14995): molybdenum cofactor biosynthesis protein [K03638; EC 2.7.7.75]
